Guanine degradation in Deinococcus arcticus

Class: Purine metabolism. Proteins placed by automatic annotation (unreviewed entries).

Sub-pathway: xanthine from guanine
Step 1 of 1: guanine deaminase (EC 3.5.4.3). Genes: guaD (C8263_13985, A0A2T3W5N9)
  guanine + H2O + H(+) = xanthine + NH4(+) [RHEA:14665]
